Alanine, aspartate and glutamate metabolism - Sinimarinibacterium sp. NLF-5-8
KEGG pathway sini00250
Organism: Sinimarinibacterium sp. NLF-5-8 (Prokaryotes > Bacteria > other Gammaproteobacteria > Sinimarinibacterium)
The steps and any description are KEGG's general ones. This genome's genes are matched to them by orthology.
Class: Metabolism > Amino acid metabolism

## Reactions
* Succinate semialdehyde => Succinate. Succinate semialdehyde + NAD+ + H2O <=> Succinate + NADH + H+ (R00713, EC 1.2.1.16). Catalysed by succinate-semialdehyde dehydrogenase / glutarate-semialdehyde dehydrogenase: GT972_02820.
* Succinate semialdehyde => Succinate. Succinate semialdehyde + NADP+ + H2O <=> Succinate + NADPH + H+ (R00714, EC 1.2.1.16, 1.2.1.79). Catalysed by succinate-semialdehyde dehydrogenase / glutarate-semialdehyde dehydrogenase: GT972_02820.
* L-Glutamate <=> Ammonia + 2-Oxoglutarate. L-Glutamate + NADP+ + H2O <=> 2-Oxoglutarate + Ammonia + NADPH + H+ (R00248, EC 1.4.1.13, 1.4.1.4). Catalysed by glutamate dehydrogenase (NADP+): GT972_05825; glutamate synthase (NADPH) large chain: GT972_04770; glutamate synthase (NADPH) small chain: GT972_04765.
* L-Glutamine + 2-Oxoglutarate => L-Glutamate. 2 L-Glutamate + NADP+ <=> L-Glutamine + 2-Oxoglutarate + NADPH + H+ (R00114, EC 1.4.1.13). Catalysed by glutamate synthase (NADPH) large chain: GT972_04770; glutamate synthase (NADPH) small chain: GT972_04765.
* L-Glutamate => L-Glutamine. ATP + L-Glutamate + Ammonia <=> ADP + Orthophosphate + L-Glutamine (R00253, EC 6.3.1.2). Catalysed by glutamine synthetase: glnA (GT972_04785), glnA (GT972_12145).
* L-Glutamine => Ammonia + L-Glutamate. L-Glutamine + H2O <=> L-Glutamate + Ammonia (R00256, EC 6.3.5.5). Catalysed by carbamoyl-phosphate synthase large subunit: carB (GT972_04795); carbamoyl-phosphate synthase small subunit: carA (GT972_04790).
* L-Glutamine => Carbamoyl phosphate. 2 ATP + L-Glutamine + HCO3- + H2O <=> 2 ADP + Orthophosphate + L-Glutamate + Carbamoyl phosphate (R00575, EC 6.3.5.5). Catalysed by carbamoyl-phosphate synthase large subunit: carB; carbamoyl-phosphate synthase small subunit: carA.
* L-Glutamine => D-Glucosamine 6-phosphate. L-Glutamine + D-Fructose 6-phosphate <=> L-Glutamate + D-Glucosamine 6-phosphate (R00768, EC 2.6.1.16). Catalysed by glutamine---fructose-6-phosphate transaminase (isomerizing): glmS (GT972_09750).
* L-Glutamine => 5-Phosphoribosylamine. 5-Phosphoribosylamine + Diphosphate + L-Glutamate <=> L-Glutamine + 5-Phospho-alpha-D-ribose 1-diphosphate + H2O (R01072, EC 2.4.2.14). Catalysed by amidophosphoribosyltransferase: purF (GT972_05840).
* L-Aspartate <=> Oxaloacetate. L-Aspartate + 2-Oxoglutarate <=> Oxaloacetate + L-Glutamate (R00355, EC 2.6.1.1). Catalysed by aspartate aminotransferase: GT972_01720.
* L-Aspartate => Oxaloacetate. L-Aspartate + H2O + Oxygen <=> Oxaloacetate + Ammonia + Hydrogen peroxide (R00357, EC 1.4.3.16). Catalysed by L-aspartate oxidase: nadB (GT972_06475).
* L-Aspartate => N6-(1,2-Dicarboxyethyl)-AMP. GTP + IMP + L-Aspartate <=> GDP + Orthophosphate + N6-(1,2-Dicarboxyethyl)-AMP (R01135, EC 6.3.4.4). Catalysed by adenylosuccinate synthase: GT972_05115.
* N6-(1,2-Dicarboxyethyl)-AMP => Fumarate. N6-(1,2-Dicarboxyethyl)-AMP <=> Fumarate + AMP (R01083, EC 4.3.2.2). Catalysed by adenylosuccinate lyase: purB (GT972_07095).
* L-Aspartate => N-Carbamoyl-L-aspartate. Carbamoyl phosphate + L-Aspartate <=> Orthophosphate + N-Carbamoyl-L-aspartate (R01397, EC 2.1.3.2). Catalysed by aspartate carbamoyltransferase catalytic subunit: GT972_04555.
* L-Aspartate => N-(L-Arginino)succinate. ATP + L-Citrulline + L-Aspartate <=> AMP + Diphosphate + N-(L-Arginino)succinate (R01954, EC 6.3.4.5). Catalysed by argininosuccinate synthase: GT972_14985.
* N-(L-Arginino)succinate => Fumarate. N-(L-Arginino)succinate <=> Fumarate + L-Arginine (R01086, EC 4.3.2.1). Catalysed by argininosuccinate lyase: argH (GT972_09565).
